2292441.3 (emmamglass/ProbioticsAndWomensHealth): Vitamin B6 metabolism
Organism: Paratractidigestivibacter faecalis
5 reactions and 3 genes.
The model file names no subsystems; reactions are grouped by the subsystem or pathway that their identifiers have in BiGG, VMH, KEGG or MetaCyc, so a group may be only a fragment of its pathway.
The model names genes by KEGG entries, such as ols:Olsu_0761. These are probably homologs, not this organism's own genes.

1. O-Phospho-4-hydroxy-L-threonine phospho-lyase (adding water) (rxn03446_c), EC 4.2.3.1
   4-(Phosphonooxy)-threonine + H2O -> 4-Hydroxy-L-threonine + Phosphate  (cytosol)
   Genes: ols:Olsu_0761

2. O-Phospho-4-hydroxy-L-threonine:2-oxoglutarate aminotransferase (rxn03445_c), EC 2.6.1.52
   4-(Phosphonooxy)-threonine + 2-Oxoglutarate <-> 2-Oxo-3-hydroxy-4-phosphobutanoate + L-Glutamate  (cytosol)
   Genes: olo:ADJ70_03200

3. Rxnbwi-11.D (rxn38691_c), EC 2.7.1.35
   Pyridoxal + ATP <-> Pyridoxal phosphate + ADP + H+  (cytosol)
   Genes: caer:CSV91_07105

4. 2.7.1.35 (Plastidal) (rxn38692_c), EC 2.7.1.-
   Pyridoxol + ATP <-> Pyridoxine phosphate + ADP + H+  (cytosol)
   Genes: caer:CSV91_07105

5. 2.7.1.35 (Plastidal) (rxn38694_c)
   PM + ATP <-> Pyridoxamine phosphate + ADP + H+  (cytosol)
   Genes: caer:CSV91_07105